A KEGG organism pathway
Organism: Magnolia sinica (Eukaryotes > Plants > other Core angiosperms > Magnolia family)
Derived from the reference map by orthology, which does not show that the pathway is active here.

Reaction sequence 1 (genes listed for only part of it):
1. Campesterol => 22alpha-Hydroxy-campesterol. Campesterol + Oxygen + [Reduced NADPH---hemoprotein reductase] <=> 22alpha-Hydroxy-campesterol + [Oxidized NADPH---hemoprotein reductase] + H2O (R07445, EC 1.14.14.178). Catalysed by steroid 22S-hydroxylase: 131229250; steroid 22S-hydroxylase: 131257872, 131246152.
2. 22alpha-Hydroxy-campesterol => (22S)-22-Hydroxycampest-4-en-3-one. 22alpha-Hydroxy-campesterol + [Reduced NADPH---hemoprotein reductase] + Oxygen <=> (22S)-22-Hydroxycampest-4-en-3-one + [Oxidized NADPH---hemoprotein reductase] + 2 H2O (R07446, EC 1.14.19.79). Catalysed by 3beta,22alpha-dihydroxysteroid 3-dehydrogenase: 131244004.
3. (22S)-22-Hydroxycampest-4-en-3-one => 22alpha-Hydroxy-5alpha-campestan-3-one. (22S)-22-Hydroxycampest-4-en-3-one + NADPH + H+ <=> 22alpha-Hydroxy-5alpha-campestan-3-one + NADP+ (R07447, EC 1.3.1.22). Catalysed by steroid 5-alpha-reductase: 131243934.
4. 22alpha-Hydroxy-5alpha-campestan-3-one => 3-Dehydro-6-deoxoteasterone. 22alpha-Hydroxy-5alpha-campestan-3-one + [Reduced NADPH---hemoprotein reductase] + Oxygen <=> 3-Dehydro-6-deoxoteasterone + [Oxidized NADPH---hemoprotein reductase] + H2O (R07791, EC 1.14.14.147). Catalysed by 3-epi-6-deoxocathasterone 23-monooxygenase: 131233238; 3-epi-6-deoxocathasterone 23-monooxygenase: 131218595.
5. 3-Dehydro-6-deoxoteasterone <=> 6-Deoxotyphasterol. Reaction R07473. No gene is listed for this step.
6. 6-Deoxotyphasterol => 6-Deoxocastasterone. 6-Deoxotyphasterol + NADPH + H+ + Oxygen <=> 6-Deoxocastasterone + NADP+ + H2O (R07474, EC 1.14.-.-). Catalysed by typhasterol/6-deoxotyphasterol 2alpha-hydroxylase: 131251720, 131251721, 131252177.
7. 6-Deoxocastasterone => 6alpha-Hydroxycastasterone. 6-Deoxocastasterone + Oxygen + [Reduced NADPH---hemoprotein reductase] <=> 6alpha-Hydroxycastasterone + H2O + [Oxidized NADPH---hemoprotein reductase] (R07450, EC 1.14.14.179). Catalysed by brassinosteroid 6-oxygenase: 131219410, 131229521.
8. 6alpha-Hydroxycastasterone => Castasterone. 6alpha-Hydroxycastasterone + Oxygen + [Reduced NADPH---hemoprotein reductase] <=> Castasterone + 2 H2O + [Oxidized NADPH---hemoprotein reductase] (R07451, EC 1.14.14.179). Catalysed by brassinosteroid 6-oxygenase: 131219410, 131229521.

Further reactions:
* Campest-4-en-3-one => 5alpha-Campestan-3-one. Campest-4-en-3-one + NADPH + H+ <=> 5alpha-Campestan-3-one + NADP+ (R07429, EC 1.3.1.22). Catalysed by steroid 5-alpha-reductase: 131243934.
* 5alpha-Campestan-3-one => 22alpha-Hydroxy-5alpha-campestan-3-one. 5alpha-Campestan-3-one + Oxygen + [Reduced NADPH---hemoprotein reductase] <=> 22alpha-Hydroxy-5alpha-campestan-3-one + [Oxidized NADPH---hemoprotein reductase] + H2O (R07453, EC 1.14.14.178). Catalysed by steroid 22S-hydroxylase: 131229250; steroid 22S-hydroxylase: 131257872, 131246152.
* 6-Deoxocathasterone => 6-Deoxoteasterone. 6-Deoxocathasterone + Oxygen <=> 6-Deoxoteasterone + H2O (R07448, EC 1.14.-.-). Catalysed by 3-epi-6-deoxocathasterone 23-monooxygenase: 131233238; 3-epi-6-deoxocathasterone 23-monooxygenase: 131218595.
* 3-Dehydro-6-deoxoteasterone => 3-Dehydroteasterone. 3-Dehydro-6-deoxoteasterone + 2 Oxygen + 2 [Reduced NADPH---hemoprotein reductase] <=> 3-Dehydroteasterone + 3 H2O + 2 [Oxidized NADPH---hemoprotein reductase] (R07457, EC 1.14.14.179). Catalysed by brassinosteroid 6-oxygenase: 131219410, 131229521.
* Typhasterol => Castasterone. Typhasterol + NADPH + H+ + Oxygen <=> Castasterone + NADP+ + H2O (R07470, EC 1.14.-.-). Catalysed by typhasterol/6-deoxotyphasterol 2alpha-hydroxylase: 131251720, 131251721, 131252177.
* Brassinolide <=> 26-Hydroxybrassinolide (R09762, EC 1.14.-.-). Catalysed by PHYB activation tagged suppressor 1: 131223250, 131255789.
* Castasterone <=> 26-Hydroxycastasterone (R09761, EC 1.14.-.-). Catalysed by PHYB activation tagged suppressor 1: 131223250, 131255789.
* 6-Deoxoteasterone => Teasterone. 6-Deoxoteasterone + 2 Oxygen + 2 [Reduced NADPH---hemoprotein reductase] <=> Teasterone + 3 H2O + 2 [Oxidized NADPH---hemoprotein reductase] (R07455, EC 1.14.14.179). Catalysed by brassinosteroid 6-oxygenase: 131219410, 131229521.
* 6-Deoxoteasterone <=> 3-Dehydro-6-deoxoteasterone. 6-Deoxoteasterone + [Reduced NADPH---hemoprotein reductase] + Oxygen <=> 3-Dehydro-6-deoxoteasterone + [Oxidized NADPH---hemoprotein reductase] + 2 H2O (R12965, EC 1.14.19.79). Catalysed by 3beta,22alpha-dihydroxysteroid 3-dehydrogenase: 131244004.
* 3-epi-6-Deoxocathasterone => 6-Deoxotyphasterol. 3-epi-6-Deoxocathasterone + [Reduced NADPH---hemoprotein reductase] + Oxygen <=> 6-Deoxotyphasterol + [Oxidized NADPH---hemoprotein reductase] + H2O (R07792, EC 1.14.14.147). Catalysed by 3-epi-6-deoxocathasterone 23-monooxygenase: 131233238; 3-epi-6-deoxocathasterone 23-monooxygenase: 131218595.
* 6-Deoxotyphasterol => Typhasterol. 6-Deoxotyphasterol + 2 Oxygen + 2 [Reduced NADPH---hemoprotein reductase] <=> Typhasterol + 3 H2O + 2 [Oxidized NADPH---hemoprotein reductase] (R07458, EC 1.14.14.179). Catalysed by brassinosteroid 6-oxygenase: 131219410, 131229521.
* Campestanol => 6-Deoxocathasterone. Campestanol + Oxygen + [Reduced NADPH---hemoprotein reductase] <=> 6-Deoxocathasterone + [Oxidized NADPH---hemoprotein reductase] + H2O (R07454, EC 1.14.14.178). Catalysed by steroid 22S-hydroxylase: 131229250; steroid 22S-hydroxylase: 131257872, 131246152.
* 6-Oxocampestanol => Cathasterone. 6-Oxocampestanol + Oxygen + NADPH <=> Cathasterone + NADP+ + H2O (R07430, EC 1.14.13.-). Catalysed by steroid 22S-hydroxylase: 131229250.
* Cathasterone => Teasterone. Cathasterone + Oxygen + Reduced acceptor <=> Teasterone + H2O + Acceptor (R07431, EC 1.14.-.-). Catalysed by 3-epi-6-deoxocathasterone 23-monooxygenase: 131233238; 3-epi-6-deoxocathasterone 23-monooxygenase: 131218595.
* Campest-4-en-3-one => (22S)-22-Hydroxycampest-4-en-3-one. Campest-4-en-3-one + Oxygen + [Reduced NADPH---hemoprotein reductase] <=> (22S)-22-Hydroxycampest-4-en-3-one + [Oxidized NADPH---hemoprotein reductase] + H2O (R07452, EC 1.14.14.178). Catalysed by steroid 22S-hydroxylase: 131229250; steroid 22S-hydroxylase: 131257872, 131246152.
* (22S)-22-Hydroxycampest-4-en-3-one => (22R,23R)-22,23-Dihydroxy-campest-4-en-3-one. (22S)-22-Hydroxycampest-4-en-3-one + [Reduced NADPH---hemoprotein reductase] + Oxygen <=> (22R,23R)-22,23-Dihydroxy-campest-4-en-3-one + [Oxidized NADPH---hemoprotein reductase] + H2O (R07787, EC 1.14.14.147). Catalysed by 3-epi-6-deoxocathasterone 23-monooxygenase: 131233238; 3-epi-6-deoxocathasterone 23-monooxygenase: 131218595.
* 22alpha-Hydroxy-campesterol => (22R,23R)-22,23-Dihydroxycampesterol. 22alpha-Hydroxy-campesterol + [Reduced NADPH---hemoprotein reductase] + Oxygen <=> (22R,23R)-22,23-Dihydroxycampesterol + [Oxidized NADPH---hemoprotein reductase] + H2O (R07786, EC 1.14.14.147). Catalysed by 3-epi-6-deoxocathasterone 23-monooxygenase: 131233238; 3-epi-6-deoxocathasterone 23-monooxygenase: 131218595.

Name of this pathway: Brassinosteroid biosynthesis - Magnolia sinica
KEGG pathway msin00905
Class: Metabolism > Metabolism of terpenoids and polyketides

Brassinosteroids are a group of plant steroid hormones that regulate growth and development. More than fifty naturally occurring brassinosteroids have been identified in a wide range of plant species. The most abundant and widely occurring brassinosteroids are C28 steroids, and among them brassinolide (BL) is the most biologically active. Plants have multiple pathways for biosynthesis of BL, which are derived from the steroid biosynthetic pathway. Two pathways from campestanol to castasterone (CS), C6 oxidation and the late-C6 oxidation pathways, operate in many plants. Another branching pathway, the early-C22 oxidation pathway, was demonstrated using a brassinosteroid-deficient mutant of Arabidopsis thaliana. Recently, a new shortcut pathway from campesterol to 6-deoxotyphasterol was demonstrated by a functional analysis of cytochrome P450 monooxygenases responsible for brassinosteroid biosynthesis. Thus, at least four pathways are involved in the biosynthesis of CS, and CS is further metabolized to BL by lactonization of the B ring.

Modules complete in this genome:
* Castasterone biosynthesis, plants, campesterol => castasterone (M00371)
